# Protein modification > glycosylation > O-linked glycosylation > hydroxyproline O-linked glycosylation > hydroxyproline-O-galactosyltransferase (HPGT)

Organism: Capsicum annuum
Source: MapMan bin assignment (PLAZA 5.0)

Genes assigned to this bin (3):
- CAN.G108.15
- CAN.G16.14
- CAN.G532.53

Identifier: 18.1.2.1.2
Parent bin: Protein modification > glycosylation > O-linked glycosylation > hydroxyproline O-linked glycosylation
